CDP-diacylglycerol biosynthesis in Simiduia agarivorans SA1 = DSM 21679

Class: Phospholipid metabolism. Proteins placed by automatic annotation (unreviewed entries).

Sub-pathway: CDP-diacylglycerol from sn-glycerol 3-phosphate
Step 3 of 3: phosphatidate cytidylyltransferase (EC 2.7.7.41). Genes: M5M_05300 (K4KJ99)
  a 1,2-diacyl-sn-glycero-3-phosphate + CTP + H(+) = a CDP-1,2-diacyl-sn-glycerol + diphosphate [RHEA:16229]
